Dimethylallyl diphosphate biosynthesis in Alteribacter keqinensis

Class: Isoprenoid biosynthesis. Proteins placed by automatic annotation (unreviewed entries).

Sub-pathway: dimethylallyl diphosphate from (2E)-4-hydroxy-3-methylbutenyl diphosphate
Step 1 of 1: 4-hydroxy-3-methylbut-2-enyl diphosphate reductase (EC 1.17.7.4). Genes: ispH (EBO34_02675, A0A3M7TTP5)
  dimethylallyl diphosphate + 2 oxidized [2Fe-2S]-[ferredoxin] + H2O = (2E)-4-hydroxy-3-methylbut-2-enyl diphosphate + 2 reduced [2Fe-2S]-[ferredoxin] + 2 H(+) [RHEA:24825]
  isopentenyl diphosphate + 2 oxidized [2Fe-2S]-[ferredoxin] + H2O = (2E)-4-hydroxy-3-methylbut-2-enyl diphosphate + 2 reduced [2Fe-2S]-[ferredoxin] + 2 H(+) [RHEA:24488]
